Organism: Bifidobacterium callitrichidarum. Proteins placed by automatic annotation (unreviewed entries).

Sub-pathway: dimethylallyl diphosphate from (2E)-4-hydroxy-3-methylbutenyl diphosphate
Step 1 of 1: 4-hydroxy-3-methylbut-2-enyl diphosphate reductase (EC 1.17.7.4). Genes: ispH (DF196_10240, A0A2U2N402)
  dimethylallyl diphosphate + 2 oxidized [2Fe-2S]-[ferredoxin] + H2O = (2E)-4-hydroxy-3-methylbut-2-enyl diphosphate + 2 reduced [2Fe-2S]-[ferredoxin] + 2 H(+) [RHEA:24825]
  isopentenyl diphosphate + 2 oxidized [2Fe-2S]-[ferredoxin] + H2O = (2E)-4-hydroxy-3-methylbut-2-enyl diphosphate + 2 reduced [2Fe-2S]-[ferredoxin] + 2 H(+) [RHEA:24488]

Pathway: dimethylallyl diphosphate biosynthesis (isoprenoid biosynthesis) in Bifidobacterium callitrichidarum.
